(R)-noradrenaline biosynthesis in Arenaria interpres

Class: Catecholamine biosynthesis. Proteins placed by automatic annotation (unreviewed entries).

Sub-pathway: (R)-noradrenaline from dopamine
Step 1 of 1: dopamine beta-monooxygenase (EC 1.14.17.1). Genes: Dbh (AREINT_R13316, A0A7L0HWG6)
  dopamine + 2 L-ascorbate + O2 = (R)-noradrenaline + 2 monodehydro-L-ascorbate radical + H2O [RHEA:19117]
